L-homocysteine biosynthesis in Raineyella antarctica

Class: Amino-acid biosynthesis. Proteins placed by automatic annotation (unreviewed entries).

Sub-pathway: L-homocysteine from S-adenosyl-L-homocysteine
Step 1 of 1: adenosylhomocysteinase (EC 3.13.2.1). Genes: ahcY (GA0111570_106164, A0A1G6H4Z9)
  S-adenosyl-L-homocysteine + H2O = L-homocysteine + adenosine [RHEA:21708]
